One subsystem of EMBL GEMs Cloacibacillus porcorum CL 84, a genome-scale metabolic model of Cloacibacillus porcorum CL 84: 29 reactions and 23 genes.
The model file names no subsystems; reactions are grouped by the subsystem or pathway that their identifiers have in BiGG, VMH, KEGG or MetaCyc, so a group may be only a fragment of its pathway.

- Calcium [cytosol] + Sodium [periplasm] <=> Sodium [cytosol] + Calcium [periplasm]. Calcium / sodium antiporter (1:1), encoded by BED41_RS11075.
- Cadmium [periplasm] => Cadmium [cytosol]. Cadmium (+2) transport in via permease (no H+), encoded by BED41_RS13220.
- Co2+ [periplasm] => Co2+ [cytosol]. Cobalt transport in via permease (no H+), encoded by BED41_RS13220.
- Enterochelin + 3 H2O => 3 2,3-dihydroxybenzoylserine + 3 H+ in the cytosol. Enterochelin Esterase (EC 3.1.1), no gene assigned.
- ATP [cytosol] + H2O [cytosol] + Fe2+ [periplasm] => ADP [cytosol] + Fe2+ [cytosol] + H+ [cytosol] + Phosphate [cytosol]. Iron (II) transport via ABC system (periplasm), encoded by BED41_RS02725 or obgE.
- Fe2+ [periplasm] => Fe2+ [cytosol]. Iron (+2) transport in via permease (no H+), encoded by BED41_RS13220.
- Enterochelin [periplasm] + H+ [periplasm] => H+ [cytosol] + Enterochelin [extracellular space]. Enterochelin transport (secretion periplasm), encoded by BED41_RS11005 or BED41_RS13545.
- 4 Fe2+ + 4 H+ + O2 => 4 Fe3+ + 2 H2O in the periplasm. Ferroxidase (EC 1.16.3.1), no gene assigned.
- ATP [cytosol] + H2O [cytosol] + Magnesium [periplasm] => ADP [cytosol] + H+ [cytosol] + Magnesium [cytosol] + Phosphate [cytosol]. Magnesium (Mg+2) ABC transporter (ubtake, periplasm) (EC 3.6.3.2), encoded by BED41_RS01585 or BED41_RS08425 or mgtA.
- Mn2+ [periplasm] => Mn2+ [cytosol]. Manganese transport in via permease (no H+), encoded by BED41_RS13220.
- ATP [cytosol] + H2O [cytosol] + Mn2+ [periplasm] => ADP [cytosol] + H+ [cytosol] + Mn2+ [cytosol] + Phosphate [cytosol]. Manganese Mn2 transport via ABC system periplasm (EC 3.6.3.35), encoded by BED41_RS02240 and BED41_RS02245 and BED41_RS02250.
- Nitrous oxide [periplasm] <=> Nitrous oxide [cytosol]. Nitrious oxide transport (diffusion), spontaneous (no gene).
- Ammonium [periplasm] <=> Ammonium [cytosol]. Ammonia reversible transport (periplasm), spontaneous (no gene).
- O2 [periplasm] <=> O2 [cytosol]. O2 transport via diffusion (periplasm), spontaneous (no gene).
- H+ [periplasm] + Phosphate [periplasm] <=> H+ [cytosol] + Phosphate [cytosol]. Phosphate reversible transport via symport (periplasm), no gene assigned.
- ATP [cytosol] + H2O [cytosol] + Salmochelin-S4-Fe-III [periplasm] => ADP [cytosol] + H+ [cytosol] + Phosphate [cytosol] + Salmochelin-S4-Fe-III [cytosol]. Salmochelin S4 Fe III transport via ABC system periplasm, no gene assigned.
- Reduced FMN + 2 Salmochelin-S4-Fe-III => 2 Fe2+ + FMN + 2 H+ + 2 Salmochelin-S4 in the cytosol. Salmochelin S4 Fe III reduction Fe III unloading, no gene assigned.
- H+ [periplasm] + Salmochelin-S4 [periplasm] => H+ [cytosol] + Salmochelin-S4 [extracellular space]. Salmochelin S4 transport secretion periplasm, no gene assigned.
- H+ [periplasm] + Sulfate [periplasm] => H+ [cytosol] + Sulfate [cytosol]. Sulfate transport in via proton symport (periplasm to cytoplasm), encoded by WP_084002427.1.
- ATP [cytosol] + Cu2+ [cytosol] + H2O [cytosol] => ADP [cytosol] + H+ [cytosol] + Phosphate [cytosol] + Cu2+ [periplasm]. Copper (Cu+2) ABC transporter (periplasm) (EC 3.6.3.4), encoded by BED41_RS15880.
- Cu2+ [periplasm] => Cu2+ [cytosol]. Copper transport in via permease (no H+), encoded by BED41_RS13220.
- ATP [cytosol] + H2O [cytosol] + Potassium [periplasm] => ADP [cytosol] + H+ [cytosol] + Potassium [cytosol] + Phosphate [cytosol]. Potassium ABC transporter (periplasm) (EC 3.6.3.12), encoded by kdpA and kdpB and kdpC.
- Potassium [cytosol] + H+ [periplasm] => H+ [cytosol] + Potassium [periplasm]. Potassium transport out via proton antiport (periplasm), no gene assigned.
- H+ [periplasm] + Potassium [periplasm] => H+ [cytosol] + Potassium [cytosol]. Potassium transport in via proton symport (periplasm), encoded by WP_066742598.1 or (WP_066742598.1 and WP_084002541.1).
- Nickel [cytosol] + H+ [periplasm] => H+ [cytosol] + Nickel [periplasm]. Nickle (Ni+2) transport out via proton antiport (periplasm), no gene assigned.
- ATP [cytosol] + H2O [cytosol] + Nickel [periplasm] => ADP [cytosol] + H+ [cytosol] + Nickel [cytosol] + Phosphate [cytosol]. Nickel transport via ABC system (uptake, periplasm) (EC 3.6.3.24), encoded by mgtA or (BED41_RS01310 and cbiQ and BED41_RS01320).
- ATP [cytosol] + H2O [cytosol] + Zinc [cytosol] => ADP [cytosol] + H+ [cytosol] + Phosphate [cytosol] + Zinc [periplasm]. Zinc (Zn+2) ABC transporter, efflux (periplasm) (EC 3.6.3.5), encoded by BED41_RS01455.
- Zinc [periplasm] => Zinc [cytosol]. Zinc transport in via permease (no H+), encoded by BED41_RS13220.
- ATP [cytosol] + H2O [cytosol] + Zinc [periplasm] => ADP [cytosol] + H+ [cytosol] + Phosphate [cytosol] + Zinc [cytosol]. Zinc (Zn+2) transport via ABC system (periplasm) (EC 3.6.3.5), encoded by BED41_RS02240 and BED41_RS02245 and BED41_RS02250.

Genes: BED41_RS11075, BED41_RS13220, BED41_RS15880, BED41_RS02725, obgE, BED41_RS11005, BED41_RS13545, kdpA, kdpB, kdpC, WP_066742598.1, WP_084002541.1, BED41_RS01585, BED41_RS08425, mgtA, BED41_RS02240, BED41_RS02245, BED41_RS02250, BED41_RS01310, cbiQ, BED41_RS01320, WP_084002427.1, BED41_RS01455

Subsystem: Inorganic Ion Transport and Metabolism